# Coenzyme metabolism > chlorophyll metabolism > chlorophyll biosynthesis > Mg-protoporphyrin IX monomethylester cyclase complex

Organism: Dioscorea dumetorum
Source: MapMan bin assignment (PLAZA 5.0)

Coenzyme metabolism > chlorophyll metabolism > chlorophyll biosynthesis > Mg-protoporphyrin IX monomethylester cyclase complex > catalytic component CRD1 (5):
DDU044G0001, DDU063G0025, DDU059G0095, DDU059G0404, DDU063G0027

Coenzyme metabolism > chlorophyll metabolism > chlorophyll biosynthesis > Mg-protoporphyrin IX monomethylester cyclase complex > scaffolding component LCAA (3):
DDU192G0009, DDU190G0012, DDU059G0265

Identifier: 7.13.1.3
Parent bin: Coenzyme metabolism > chlorophyll metabolism > chlorophyll biosynthesis
Child terms with annotated genes: Coenzyme metabolism > chlorophyll metabolism > chlorophyll biosynthesis > Mg-protoporphyrin IX monomethylester cyclase complex > catalytic component CRD1 (5); Coenzyme metabolism > chlorophyll metabolism > chlorophyll biosynthesis > Mg-protoporphyrin IX monomethylester cyclase complex > scaffolding component LCAA (3)
